Calvin cycle in Beta vulgaris subsp. vulgaris

Class: Carbohydrate biosynthesis. Proteins placed by automatic annotation (unreviewed entries).

Member: phosphoribulokinase (EC 2.7.1.19). Genes: Prk (Q9SPH7)
  D-ribulose 5-phosphate + ATP = D-ribulose 1,5-bisphosphate + ADP + H(+) [RHEA:19365]
